MapMan bin: Cell division > meiotic recombination > meiotic double strand break processing > MRE11-RAD50-NBS1 (MRN) complex > component NBS1
Species: Solanum lycopersicum
Database: MapMan bin assignment (MapMan store resource 539)
Identifier: 13.3.3.1.3
Parent bin: Cell division > meiotic recombination > meiotic double strand break processing > MRE11-RAD50-NBS1 (MRN) complex

Genes assigned to this bin (1):
- Solyc02g081520
